Purine metabolism in Chimaeribacter coloradensis
Subsystem of 2060068.4 (emmamglass/ProbioticsAndWomensHealth), a genome-scale metabolic model of Chimaeribacter coloradensis. It holds 99 reactions and 138 genes.
The model file names no subsystems; reactions are grouped by the subsystem or pathway that their identifiers have in BiGG, VMH, KEGG or MetaCyc, so a group may be only a fragment of its pathway.
Gene identifiers with a prefix, such as sers:SERRSCBI_05200, appear to be sequence matches in KEGG and can belong to other species.

1. 3.6.4.9-RXN, EC 3.6.1.15, 3.6.1.3, 3.6.1.5
   ATP + H2O => ADP + Phosphate + H+  (cytosol)
   Genes: sers:SERRSCBI_05200 or dfc:DFI_15895 or spyg:YGS_C2P0738 or gms:SOIL9_02260 or bvo:Pan97_47360 or smaf:D781_0754 or tvu:AB849_010950 or rub:GBA63_18945 or gps:C427_1952

2. Sulfate Adenylyltransferase, EC 2.7.7.4
   APS + PPi => ATP + Sulfate  (cytosol)
   Genes: mtea:DK419_27425 or rox:BV494_20230 or maqu:Maq22A_c18930 or rop:ROP_09870 or bgz:XH91_06245 or rpx:Rpdx1_0803 or ati:AL072_00180 or alus:STSP2_00020 or rah:Rahaq_0676 or nja:NSJP_1464 or sno:Snov_3279

3. Phosphoribosylaminoimidazole-Succinocarboxamide Synthetase, EC 6.3.2.6
   5'-Phosphoribosyl-4-carboxy-5-aminoimidazole + ATP + L-Aspartate => SAICAR + ADP + Phosphate + 2 H+  (cytosol)
   Genes: raq:Rahaq2_3300

4. 6-N-(1,2-Dicarboxyethyl)Amp Amp-Lyase, EC 4.3.2.2
   SAICAR <=> AICAR + Fumarate  (cytosol)
   Genes: smw:SMWW4_v1c20500 or psts:E05_36400

5. 6-N-(1,2-dicarboxyethyl)AMP AMP-lyase, EC 4.3.2.2
   Adenylosuccinate <=> AMP + Fumarate  (cytosol)
   Genes: smw:SMWW4_v1c20500 or psts:E05_36400

6. 10-Formyltetrahydrofolate:5'-phosphoribosyl-5-amino-4-, EC 2.1.2.3
   10-Formyltetrahydrofolate + AICAR <=> FAICAR + Tetrahydrofolate  (cytosol)
   Genes: yps:YPTB0300

7. Phosphoribosylglycinamide Formyltransferase, EC 2.1.2.2
   10-Formyltetrahydrofolate + GAR <=> H+ + Tetrahydrofolate + N-Formyl-GAR  (cytosol)
   Genes: sfw:WN53_00365 or serf:L085_14700

8. Phosphoribosylformylglycinamidine Synthase, EC 6.3.5.3
   N-Formyl-GAR + H2O + ATP + L-Glutamine => 5'-Phosphoribosylformylglycinamidine + ADP + Phosphate + L-Glutamate + H+  (cytosol)
   Genes: slq:M495_18800 or hco:LOKO_01542

9. Phosphoribosylformylglycinamidine Cyclo-Ligase, EC 6.3.3.1
   ATP + 5'-Phosphoribosylformylglycinamidine <=> ADP + Phosphate + H+ + AIR  (cytosol)
   Genes: yak:ACZ76_03495

10. 5-Amino-1-(5-Phospho-D-Ribosyl)Imidazole:Carbon-Dioxide Ligase (Adp-Forming), EC 6.3.4.18
   AIR + ATP + H2CO3 => 5-phosphoribosyl-5-carboxyaminoimidazole + ADP + Phosphate + 2 H+  (cytosol)
   Genes: rox:BV494_11550

11. IMP 1,2-hydrolase (decyclizing), EC 2.1.2.3, 3.5.4.10
   FAICAR => H2O + IMP  (cytosol)
   Genes: yps:YPTB0300

12. IMP dehydrogenase, EC 1.1.1.205
   IMP + H2O + NAD <=> XMP + NADH + H+  (cytosol)
   Genes: cag:Cagg_3391 or sof:NCTC11214_03057 or mmz:MmarC7_1132

13. Xanthosine 5'-Phosphate Phosphohydrolase, EC 3.1.3.5
   H2O + XMP => Xanthosine + Phosphate  (cytosol)
   Genes: bana:BARAN1_0251 or gqu:AWC35_08260 or bln:Blon_2163 or sfg:AV650_10100 or acel:acsn021_34180 or srr:SerAS9_4706 or hyz:AXW84_04670

14. RXN0-363, EC 3.2.2.1, 3.2.2.8
   H2O + Xanthosine <=> D-Ribose + XAN  (cytosol)
   Genes: pmq:PM3016_2131 or tci:A7K98_04150

15. Xanthosine:Orthophosphate Ribosyltransferase, EC 2.4.2.-, 2.4.2.1
   XAN + Ribose 1-phosphate => Phosphate + Xanthosine  (cytosol)
   Genes: eho:A9798_11495 or apv:Apar_0977 or yru:BD65_2478

16. Xanthine Dehydrogenase, EC 1.1.1.204, 1.17.1.4
   H2O + NAD + XAN <=> Urate + NADH + H+  (cytosol)
   Genes: panp:PSNIH2_05465 or bcl:ABC3744 or palh:B1H58_14915 or srr:SerAS9_2255 or pgz:C2E15_13170 or rah:Rahaq_2216

17. Urate,Nadh:Oxygen Oxidoreductase (5-Hydroxyisourate Forming), EC 1.14.13.113
   NADH + O2 + H+ + Urate => H2O + NAD + 5-Hydroxyisourate  (cytosol)
   Genes: kgy:EHF36_08190

18. Hydroxyisourate Hydrolase, EC 3.5.2.17
   5-Hydroxyisourate + H2O <=> 5-Hydroxy-2-oxo-4-ureido-2,5-dihydro-1H-imidazole-5-carboxylate + H+  (cytosol)
   Genes: bng:EH206_22775 or pfq:QQ39_09485

19. Allantoin Synthetase, EC 4.1.1.-
   H+ + 5-Hydroxy-2-oxo-4-ureido-2,5-dihydro-1H-imidazole-5-carboxylate => CO2 + Allantoin  (cytosol)
   Genes: panp:PSNIH2_13725

20. (S)(+)-Allantoin racemase, EC 5.1.99.3
   Allantoin <=> (R)-Allantoin  (cytosol)
   Genes: sply:Q5A_004110

21. URATE-OXIDASE-RXN, EC 1.7.3.3
   H2O + O2 + Urate => H2O2 + 5-Hydroxyisourate  (cytosol)
   Genes: rha:RHA1_ro01568

22. Hypoxanthine:Nad+ Oxidoreductase, EC 1.17.1.4
   H2O + NAD + HYXN <=> NADH + H+ + XAN  (cytosol)
   Genes: panp:PSNIH2_05465 or bcl:ABC3744 or palh:B1H58_14915 or srr:SerAS9_2255 or pgz:C2E15_13170 or rah:Rahaq_2216

23. Xmp:Pyrophosphate Phosphoribosyltransferase, EC 2.4.2.22, 2.4.2.8
   PRPP + XAN => PPi + H+ + XMP  (cytosol)
   Genes: spe:Spro_0964 or palh:B1H58_03250

24. Gmp Synthetase, EC 6.3.4.1, 6.3.5.2
   ATP + NH3 + XMP => PPi + AMP + 3 H+ + GMP  (cytosol)
   Genes: sfo:Z042_04940 or gqu:AWC35_15005

25. 5'-AMP nucleotidase, EC 3.1.3.5
   GMP + H2O <=> Guanosine + Phosphate  (cytosol)
   Genes: bana:BARAN1_0251 or gqu:AWC35_08260 or bln:Blon_2163 or sfg:AV650_10100 or acel:acsn021_34180 or srr:SerAS9_4706 or hyz:AXW84_04670

26. ATP:guanosine 5'-phosphotransferase, EC 2.7.1.73
   ATP + Guanosine <=> ADP + H+ + GMP  (cytosol)
   Genes: sof:NCTC11214_00346

27. Guanosine 3',5'-Cyclic Phosphate 5'-Nucleotidohydrolase, Nucleus, EC 3.1.4.17, 3.1.4.35
   H2O + cGMP <=> H+ + GMP  (cytosol)
   Genes: sfg:AV650_11185

28. Guanylate Kinase, EC 2.7.4.8
   ATP + H+ + GMP <=> ADP + GDP  (cytosol)
   Genes: aac:Aaci_0066 or smac:SMDB11_4079

29. Inosine-5'-Phosphate:Nadp+ Oxidoreductase (Aminating), EC 1.6.6.8, 1.7.1.7
   NADPH + 2 H+ + GMP => NADP + NH3 + IMP  (cytosol)
   Genes: eame:GXP68_17370

30. 5'-AMP nucleotidase, EC 3.1.3.5, 3.1.3.99
   H2O + IMP <=> Inosine + Phosphate  (cytosol)
   Genes: bana:BARAN1_0251 or gqu:AWC35_08260 or bln:Blon_2163 or sfg:AV650_10100 or acel:acsn021_34180 or srr:SerAS9_4706 or hyz:AXW84_04670

31. Inosine Kinase, EC 2.7.1.73
   ATP + Inosine <=> ADP + H+ + IMP  (cytosol)
   Genes: sof:NCTC11214_00346

32. ADENYLOSUCCINATE-SYNTHASE-RXN, EC 6.3.4.4
   GTP + L-Aspartate + IMP => Phosphate + GDP + 2 H+ + Adenylosuccinate  (cytosol)
   Genes: eam:EAMY_3152

33. Inosinase, EC 3.2.2.1, 3.2.2.2
   H2O + Inosine <=> HYXN + beta-D-Ribofuranose  (cytosol)
   Genes: pmq:PM3016_2131 or tci:A7K98_04150

34. Inosine:Phosphate Alpha-D-Ribosyltransferase, EC 2.4.2.1, 2.4.2.15
   HYXN + Ribose 1-phosphate => Phosphate + Inosine  (cytosol)
   Genes: eho:A9798_11495 or apv:Apar_0977 or yru:BD65_2478

35. Adenosine Deaminase, EC 3.5.4.4
   H2O + H+ + Adenosine <=> NH3 + Inosine  (cytosol)
   Genes: yca:F0T03_10960

36. Deoxyinosine:orthophosphate ribosyltransferase, EC 2.4.2.1, 2.4.2.4
   HYXN + deoxyribose-1-phosphate => Deoxyinosine + Phosphate  (cytosol)
   Genes: apv:Apar_0977 or yru:BD65_2478

37. Deoxyadenosine Aminohydrolase, EC 3.5.4.4
   H2O + H+ + Deoxyadenosine <=> NH3 + Deoxyinosine  (cytosol)
   Genes: yca:F0T03_10960

38. Adenine aminohydrolase, EC 3.5.4.2
   H2O + H+ + Adenine <=> NH3 + HYXN  (cytosol)
   Genes: pcon:B0A89_08745 or acin:CBP34_04590 or bcn:Bcen_0541

39. Hypoxanthine Phosphoribosyltransferase, EC 2.4.2.8
   PRPP + HYXN => PPi + H+ + IMP  (cytosol)
   Genes: palh:B1H58_03250

40. Guanosine ribohydrolase, EC 3.2.2.1
   H2O + Guanosine <=> Guanine + beta-D-Ribofuranose  (cytosol)
   Genes: pmq:PM3016_2131 or tci:A7K98_04150

41. Purine Nucleoside Phosphorylase, EC 2.4.2.1, 2.4.2.15
   Guanine + Ribose 1-phosphate => Phosphate + Guanosine  (cytosol)
   Genes: eho:A9798_11495 or apv:Apar_0977 or yru:BD65_2478

42. Diphosphate 5-Phospho-Alpha-D-Ribosyltransferase, EC 2.4.2.22, 2.4.2.7, 2.4.2.8
   PRPP + Guanine => PPi + H+ + GMP  (cytosol)
   Genes: spe:Spro_0964 or ymo:HRD69_10815 or palh:B1H58_03250 or syf:Synpcc7942_2454

43. Deoxyguanosine:orthophosphate ribosyltransferase, EC 2.4.2.1, 2.4.2.4
   Guanine + deoxyribose-1-phosphate => Phosphate + Deoxyguanosine  (cytosol)
   Genes: apv:Apar_0977 or yru:BD65_2478

44. dGTP triphosphohydrolase, EC 3.1.5.1
   H2O + dGTP <=> Triphosphate + Deoxyguanosine + H+  (cytosol)
   Genes: eame:GXP68_17120

45. Guanine Deaminase, EC 3.5.4.3
   H2O + H+ + Guanine => NH3 + XAN  (cytosol)
   Genes: rox:BV494_06080

46. N-Ribosyladenine Ribohydrolase, EC 3.2.2.1, 3.2.2.7
   H2O + Adenosine <=> Adenine + beta-D-Ribofuranose  (cytosol)
   Genes: pmq:PM3016_2131 or tci:A7K98_04150

47. Purine Nucleoside Phosphorylase, EC 2.4.2.1
   Phosphate + Adenosine <=> Adenine + Ribose 1-phosphate  (cytosol)
   Genes: eho:A9798_11495 or apv:Apar_0977 or yru:BD65_2478

48. Amp Phosphoribohydrolase, EC 3.2.2.4
   H2O + AMP <=> alpha-D-Ribose 5-phosphate + Adenine  (cytosol)
   Genes: serf:L085_09080

49. Deoxyadenosine:orthophosphate ribosyltransferase, EC 2.4.2.1
   Adenine + deoxyribose-1-phosphate => Phosphate + Deoxyadenosine  (cytosol)
   Genes: apv:Apar_0977 or yru:BD65_2478

50. ADENPRIBOSYLTRAN-RXN, EC 2.4.2.7, 2.4.2.8
   PRPP + Adenine => PPi + AMP + H+  (cytosol)
   Genes: ymo:HRD69_10815 or palh:B1H58_03250 or syf:Synpcc7942_2454

51. GMP synthase, EC 6.3.5.2
   H2O + ATP + L-Glutamine + XMP => PPi + AMP + L-Glutamate + 3 H+ + GMP  (cytosol)
   Genes: sfo:Z042_04940 or gqu:AWC35_15005

52. 2'-Deoxyadenosine 5'-monophosphate phosphohydrolase, EC 3.1.3.5
   dAMP + H2O => Deoxyadenosine + Phosphate  (cytosol)
   Genes: smaf:D781_3101 or bana:BARAN1_0251 or gqu:AWC35_08260 or bln:Blon_2163 or sfg:AV650_10100 or acel:acsn021_34180 or srr:SerAS9_4706 or hyz:AXW84_04670

53. 2'-Deoxyguanosine 5'-diphosphate:oxidized-thioredoxin, EC 1.17.4.1
   GDP + trdrd <=> dGDP + H2O + trdox  (cytosol)
   Genes: sry:M621_17360 or sply:Q5A_019660 or ymo:HRD69_00105 or panp:PSNIH2_04425 or pzi:CWO85_01355 or mmc:Mmcs_1085

54. dATP:pyruvate O2-phosphotransferase, EC 2.7.1.40
   Phosphoenolpyruvate + H+ + dGDP <=> Pyruvate + dGTP  (cytosol)
   Genes: eame:GXP68_09675 or eame:GXP68_08475

55. GTP:pyruvate 2-O-phosphotransferase, EC 2.7.1.40
   GDP + Phosphoenolpyruvate + H+ <=> Pyruvate + GTP  (cytosol)
   Genes: eame:GXP68_09675 or eame:GXP68_08475

56. dATP:pyruvate 2-O-phosphotransferase, EC 2.7.1.40
   Phosphoenolpyruvate + H+ + dADP <=> dATP + Pyruvate  (cytosol)
   Genes: eame:GXP68_09675 or eame:GXP68_08475

57. Dadp Phosphotransferase, EC 2.7.4.6
   ATP + dADP <=> ADP + dATP  (cytosol)
   Genes: ptt:VY86_00760

58. 2'-Deoxyguanosine 5'-triphosphate diphosphohydrolase, EC 3.6.1.-, 3.6.1.19
   dGTP + H2O => PPi + 2 H+ + dGMP  (cytosol)
   Genes: raq:Rahaq2_3631 or pbq:C3V37_07720 or gct:GC56T3_0826

59. 2'-Deoxyguanosine 5'-monophosphate phosphohydrolase, EC 3.1.3.5
   dGMP + H2O => Deoxyguanosine + Phosphate  (cytosol)
   Genes: smaf:D781_3101 or bana:BARAN1_0251 or gqu:AWC35_08260 or bln:Blon_2163 or sfg:AV650_10100 or acel:acsn021_34180 or srr:SerAS9_4706 or hyz:AXW84_04670

60. Dgmp Phosphotransferase, EC 2.7.4.12, 2.7.4.8
   ATP + H+ + dGMP <=> ADP + dGDP  (cytosol)
   Genes: aac:Aaci_0066 or smac:SMDB11_4079

61. Dgdp Phosphotransferase, EC 2.7.4.6
   ATP + dGDP <=> ADP + dGTP  (cytosol)
   Genes: ptt:VY86_00760

62. 2'-Deoxyadenosine 5'-diphosphate:oxidized-thioredoxin, EC 1.17.4.1
   ADP + trdrd <=> dADP + H2O + trdox  (cytosol)
   Genes: sry:M621_17360 or sply:Q5A_019660 or ymo:HRD69_00105 or panp:PSNIH2_04425 or pzi:CWO85_01355 or mmc:Mmcs_1085

63. Atp:Damp Phosphotransferase, EC 2.7.4.11, 2.7.4.3
   ATP + H+ + dAMP <=> ADP + dADP  (cytosol)
   Genes: eame:GXP68_04815

64. Adp-Ribose Pyrophosphatase, EC 3.6.1.-, 3.6.1.13, 3.6.1.21
   ADPribose + H2O => AMP + 2 H+ + ribose-5-phosphate  (cytosol)
   Genes: ymo:HRD69_01890 or smac:SMDB11_3858 or rle:RL1593 or ret:RHE_CH01485

65. Adenylate Cyclase, Nucleus, EC 4.6.1.1
   ATP => cAMP + PPi + H+  (cytosol)
   Genes: bof:FQV39_14725 or oxy:HCG48_15465 or len:LEP3755_10520 or fri:FraEuI1c_6737 or same:SAMCFNEI73_pA0217 or rca:Rcas_3177 or dfe:Dfer_0962 or dpr:Despr_0723 or rhl:LPU83_pLPU83d0820 or bof:FQV39_14950 or amih:CO731_02851 or aba:Acid345_2395 or mtun:MTUNDRAET4_3141 or fre:Franean1_6440 or dat:HRM2_24460 or oac:Oscil6304_5106 or rpon:G3256_12385 or sfj:SAMEA4384070_0148 or rga:RGR602_CH00815 or rga:RGR602_CH00817 or arp:NIES39_E02730

66. Adenosine 3',5'-Phosphate 5'-Nucleotidohydrolase, Nucleus, EC 3.1.4.17, 3.1.4.53
   H2O + cAMP => AMP + H+  (cytosol)
   Genes: sfg:AV650_11185 or sfw:WN53_04190 or eio:H9L01_08020

67. Guanylate Cyclase, Nucleus, EC 4.6.1.1, 4.6.1.2
   GTP => cGMP + PPi + H+  (cytosol)
   Genes: bof:FQV39_14725 or oxy:HCG48_15465 or len:LEP3755_10520 or fri:FraEuI1c_6737 or same:SAMCFNEI73_pA0217 or rca:Rcas_3177 or dfe:Dfer_0962 or dpr:Despr_0723 or rhl:LPU83_pLPU83d0820 or bof:FQV39_14950 or amih:CO731_02851 or aba:Acid345_2395 or mtun:MTUNDRAET4_3141 or fre:Franean1_6440 or dat:HRM2_24460 or oac:Oscil6304_5106 or rpon:G3256_12385 or sfj:SAMEA4384070_0148 or rga:RGR602_CH00815 or rga:RGR602_CH00817 or arp:NIES39_E02730

68. 5'-Nucleotidase, EC 3.1.3.5
   H2O + AMP => Adenosine + Phosphate  (cytosol)
   Genes: bana:BARAN1_0251 or gqu:AWC35_08260 or bln:Blon_2163 or sfg:AV650_10100 or acel:acsn021_34180 or srr:SerAS9_4706 or hyz:AXW84_04670

69. Gtp Diphosphokinase, EC 2.7.6.5
   ATP + GTP <=> AMP + 2 H+ + Guanosine 5'-triphosphate,3'-diphosphate  (cytosol)
   Genes: yep:YE105_C0046 or rox:BV494_20165

70. Guanosine-5'-Triphosphate,3'-Diphosphate Pyrophosphatase, EC 3.6.1.11, 3.6.1.40
   Guanosine 5'-triphosphate,3'-diphosphate + H2O => Guanosine 3',5'-bis(diphosphate) + Phosphate + H+  (cytosol)
   Genes: smw:SMWW4_v1c36520 or yrb:UGYR_05615 or cthi:THC_1650 or eame:GXP68_20405 or tid:Thein_0147

71. Guanosine-3',5'-bis(diphosphate) 3'-pyrophosphohydrolase, EC 3.1.7.2
   H2O + Guanosine 3',5'-bis(diphosphate) => PPi + GDP  (cytosol)
   Genes: yep:YE105_C0046 or epy:EpC_36140

72. XTP pyrophosphohydrolase, EC 3.6.1.-, 3.6.1.19, 3.6.1.66
   XTP + H2O => PPi + 2 H+ + XMP  (cytosol)
   Genes: raq:Rahaq2_3631 or pbq:C3V37_07720 or gct:GC56T3_0826

73. GTP diphosphohydrolase (diphosphate-forming), EC 3.6.1.19, 3.6.1.8
   H2O + GTP => PPi + 2 H+ + GMP  (cytosol)
   Genes: raq:Rahaq2_3631 or smaf:D781_0754 or pbq:C3V37_07720 or gct:GC56T3_0826

74. ATP Pyrophosphatase, EC 3.6.1.8
   H2O + ATP => PPi + AMP + 2 H+  (cytosol)
   Genes: smaf:D781_0754

75. Allantoinase, EC 3.5.2.5
   (S)-(+)-allantoin + H2O => Allantoate + H+  (cytosol)
   Genes: slq:M495_03870

76. Allantoate deiminase, EC 3.5.3.9
   H2O + 2 H+ + Allantoate <=> Ureidoglycine + CO2 + NH3  (cytosol)
   Genes: spe:Spro_0937

77. (S)-Ureidoglycolate:NADP+ oxidoreductase, EC 1.1.1.154
   Ureidoglycolate + NADP <=> Oxalurate + NADPH + H+  (cytosol)
   Genes: ttj:TTHB078

78. (S)-Ureidoglycolate:NAD+ oxidoreductase, EC 1.1.1.154, 1.1.1.350
   NAD + Ureidoglycolate <=> Oxalurate + NADH + H+  (cytosol)
   Genes: ttj:TTHB078

79. Carbamoyl-phosphate:oxamate carbamoyltransferase, EC 2.1.3.5
   Oxamate + Carbamoylphosphate <=> Phosphate + Oxalurate  (cytosol)
   Genes: sfj:SAMEA4384070_0958

80. Adenylylsulfate Kinase, EC 2.7.1.25
   ATP + APS <=> ADP + 3-phosphoadenylylsulfate + H+  (cytosol)
   Genes: rop:ROP_09870 or bgz:XH91_06245 or rpx:Rpdx1_0803 or ati:AL072_00180 or alus:STSP2_00020 or sof:NCTC11214_00680 or nja:NSJP_1464 or sno:Snov_3279

81. Adenylokinase, EC 2.7.4.3
   ATP + AMP + H+ <=> 2 ADP  (cytosol)
   Genes: eame:GXP68_04815

82. 1-(5'-Phosphoribosyl)-5-Amino-4-Imidazolecarboxamide:Pyrophosphate Phosphoribosyltransferase, EC 2.4.2.7
   5-Amino-4-imidazolecarboxyamide + PRPP => AICAR + PPi + H+  (cytosol)
   Genes: ymo:HRD69_10815 or syf:Synpcc7942_2454

83. Glutamine Ribosylpyrophosphate 5-Phosphate Amidotransferase, EC 2.4.2.14
   H2O + L-Glutamine + PRPP => 5-Phosphoribosylamine + PPi + L-Glutamate + H+  (cytosol)
   Genes: sfj:SAMEA4384070_3453

84. Phosphoribosylglycinamide Synthetase, EC 6.3.4.13
   ATP + Glycine + 5-Phosphoribosylamine => ADP + Phosphate + H+ + GAR  (cytosol)
   Genes: raq:Rahaq2_4226

85. 5-carboxyamino-1-(5-phospho-D-ribosyl)imidazole carboxymutase, EC 5.4.99.18
   5'-Phosphoribosyl-4-carboxy-5-aminoimidazole => H+ + 5-phosphoribosyl-5-carboxyaminoimidazole  (cytosol)
   Genes: eame:GXP68_04945

86. 2',3'-Cyclic GMP 3'-nucleotidohydrolase, EC 3.1.4.16
   2',3'-Cyclic GMP + H2O <=> Gp + H+  (cytosol)
   Genes: pcc:PCC21_034280

87. 3'-nucleotidase (GMP), EC 3.1.3.6
   H2O + Gp => Phosphate + Guanosine  (cytosol)
   Genes: pcc:PCC21_034280

88. 2',3'-Cyclic AMP 3'-nucleotidohydrolase, EC 3.1.4.16
   2',3'-Cyclic AMP + H2O <=> 3'-AMP + H+  (cytosol)
   Genes: pcc:PCC21_034280

89. 3'-Adenosine monophosphate phosphohydrolase, EC 3.1.3.6
   H2O + 3'-AMP => Phosphate + Adenosine  (cytosol)
   Genes: pcc:PCC21_034280

90. APS:ATP adenylyltransferase, EC 2.7.7.53
   ATP + APS => Sulfate + H+ + AppppA  (cytosol)
   Genes: mets:DK389_12320

91. Bis(5'-Nucleosyl)-Tetraphosphatase (Symmetrical), EC 3.6.1.41
   AppppA + H2O <=> 2 ADP  (cytosol)
   Genes: icp:ICMP_321 or yen:YE0628

92. P1,P4-Bis(5'-Adenosyl)-Tetraphosphate Adenylohydrolase, EC 3.6.1.17, 3.6.1.61
   H2O + AppppA <=> ATP + AMP + H+  (cytosol)
   Genes: mhd:Marky_0630

93. ADP:ATP adenylyltransferase, EC 2.7.7.53
   ATP + ADP => Phosphate + H+ + AppppA  (cytosol)
   Genes: mets:DK389_12320

94. ATP:IDP phosphotransferase, EC 2.7.4.6
   ATP + IDP <=> ADP + ITP  (cytosol)
   Genes: ptt:VY86_00760

95. Inosine 5'-triphosphate pyrophosphohydrolase, EC 3.6.1.-, 3.6.1.19, 3.6.1.8
   H2O + ITP => PPi + 2 H+ + IMP  (cytosol)
   Genes: raq:Rahaq2_3631 or smaf:D781_0754 or pbq:C3V37_07720 or gct:GC56T3_0826

96. ATP:ADP phosphatransferase
   =>
   Genes: ptt:VY86_00760 Closed in the default model.

97. Gdp Phosphotransferase, EC 2.7.4.6
   ATP + GDP <=> ADP + GTP  (cytosol)
   Genes: ptt:VY86_00760

98. Atp:Didp Phosphotransferase, EC 2.7.4.6
   dIDP + ATP <=> dITP + ADP  (cytosol)
   Genes: ptt:VY86_00760

99. 2'-Deoxyinosine-5'-triphosphate pyrophosphohydrolase, EC 3.6.1.-, 3.6.1.19
   dITP + H2O => dIMP + PPi + 2 H+  (cytosol)
   Genes: raq:Rahaq2_3631 or pbq:C3V37_07720 or gct:GC56T3_0826